FAD biosynthesis in Sulfuricella denitrificans skB26

Class: Cofactor biosynthesis. Proteins placed by automatic annotation (unreviewed entries).

Sub-pathway: FAD from FMN
Step 1 of 1: FAD synthase (EC 2.7.7.2); riboflavin kinase (EC 2.7.1.26). Genes: SCD_n02132 (S6AI89)
  FMN + ATP + H(+) = FAD + diphosphate [RHEA:17237]
  riboflavin + ATP = FMN + ADP + H(+) [RHEA:14357]
